L-homocysteine biosynthesis in Rubrobacter xylanophilus

Class: Amino-acid biosynthesis. Proteins placed by automatic annotation (unreviewed entries).

Sub-pathway: L-homocysteine from S-adenosyl-L-homocysteine
Step 1 of 1: adenosylhomocysteinase (EC 3.13.2.1). Genes: RxyAA322_12480 (A0A510HHJ3)
  S-adenosyl-L-homocysteine + H2O = L-homocysteine + adenosine [RHEA:21708]
